RNA biosynthesis > transcriptional regulation > transcription factor (ULT)
Aquilegia oxysepala, MapMan bin assignment (PLAZA 5.0)

Identifier: 15.5.42
Parent bin: RNA biosynthesis > transcriptional regulation

Genes assigned to this bin (2):
- Aqoxy1G02703
- Aqoxy4G01374
